Riboflavin biosynthesis in Periweissella cryptocerci

Class: Cofactor biosynthesis. Proteins placed by automatic annotation (unreviewed entries).

Sub-pathway: 2-hydroxy-3-oxobutyl phosphate from D-ribulose 5-phosphate
Step 1 of 1: 3,4-dihydroxy-2-butanone-4-phosphate synthase (EC 4.1.99.12). Genes: ribB (EQG49_07030, A0A4P6YTY1)
  D-ribulose 5-phosphate = (2S)-2-hydroxy-3-oxobutyl phosphate + formate + H(+) [RHEA:18457]
